MapMan bin: Protein modification > phosphorylation > protein aspartate phosphatase superfamily > FCP phosphatase families > subcluster I phosphatase
Species: Lotus japonicus
Database: MapMan bin assignment (MapMan store resource 543)
Identifier: 18.4.26.1.7
Parent bin: Protein modification > phosphorylation > protein aspartate phosphatase superfamily > FCP phosphatase families

Genes assigned to this bin (4):
lotjagi1g1v0197700, lotjagi1g1v0212400_lc, lotjagi1g1v0514700, lotjagi2g1v0267000
